5-phospho-alpha-D-ribose 1-diphosphate biosynthesis in Brucella melitensis bv. 1 str. 16M

Class: Metabolic intermediate biosynthesis. Proteins placed by automatic annotation (unreviewed entries).

Sub-pathway: 5-phospho-alpha-D-ribose 1-diphosphate from D-ribose 5-phosphate (route II)
Step 3 of 3: ribose 1,5-bisphosphate phosphokinase (EC 2.7.4.23). Genes: phnN (BMEI0882, Q8YHC0)
  alpha-D-ribose 1,5-bisphosphate + ATP = 5-phospho-alpha-D-ribose 1-diphosphate + ADP [RHEA:20109]
